Organism: Prasinoderma coloniale
Source: MapMan bin assignment (PLAZA 5.0)

Genes assigned to this bin (1):
- PRCOL_00000516

MapMan bin: Coenzyme metabolism > molybdenum cofactor biosynthesis > molybdenum ion insertion > bifunctional molybdopterin adenylyltransferase and molybdenumtransferase (CNX1)
Identifier: 7.1.3.1
Parent bin: Coenzyme metabolism > molybdenum cofactor biosynthesis > molybdenum ion insertion
